β-caryophyllene biosynthesis

Organism: Oryza glaberrima
Source: OglaberrimaCyc enzyme list, placed on PMN pathways by enzyme name (computationally predicted pathway/genome database)

Identifier: PWY-6275
Pathway class: Sesquiterpenoid Biosynthesis
Linked pathways: (2E,6E)-farnesyl diphosphate -> trans, trans-farnesyl diphosphate biosynthesis
Evidence in the reference record: experimental
References: PMID 18574142

Summary (from the reference record of this pathway):
beta-caryophyllene is bicyclic sesquiterpenoid found in the essential oils of Cannabis sativa, Clove and rosemary. The beta-caryophyllene is the first dietary cannabinoid approved by FDA. It selectively binds to the cannabinoid receptor type 1 (CB1) and (CB2). It is used in the treatment regimens of inflamation, pain, osteoporosis and atheroscelerosis [PMID 18574142]. (E)-BCP is identified as a functional nonpsychoactive CB2 receptor ligand in foodstuff and as a macrocyclic antiinflammatory cannabinoid in Cannabis [PMID 18574142]. As a component of clove oil extracted from syzigium, used in herbal medicine to treat pain, it is shown to posses aneasthetic activity [PMID 11482764]. Since it is extensively used as a fragrance chemical in food and cosmetics, its allergen potential was evaluated and shown that it rapidly oxidizes upon exposure to air and the caryophyllene oxide can be a mild skin allergen [PMID 16226832]. The enzyme that catalyzes the cyclization of FPP to form beta-caryophyllene has been characterized from a number of plant species included maize where it has been shown that this trait was lost and regained during cycles of domestication [PMID 18296628].

Steps:
1. (2E,6E)-farnesyl diphosphate => (-)-β-elemene + diphosphate (EC 4.2.3; RXN-8432)
   no enzyme is linked to this step in the database
2. (2E,6E)-farnesyl diphosphate => α-humulene + diphosphate (EC 4.2.3.104; RXN-8415)
   enzyme: alpha-humulene synthase, encoded by ORGLA04G0060900, ORGLA04G0061000, ORGLA04G0061100, ORGLA04G0061800, ORGLA04G0062000, ORGLA04G0062100, ORGLA03G0164700, ORGLA03G0164800, ORGLA03G0171700, ORGLA03G0171800, ORGLA03G0172100, ORGLA08G0019200
3. (2E,6E)-farnesyl diphosphate => (-)-β-caryophyllene + diphosphate (EC 4.2.3.57; RXN-8414)
   enzyme: alpha-humulene synthase, encoded by ORGLA04G0060900, ORGLA04G0061000, ORGLA04G0061100, ORGLA04G0061800, ORGLA04G0062000, ORGLA04G0062100, ORGLA03G0164700, ORGLA03G0164800, ORGLA03G0171700, ORGLA03G0171800, ORGLA03G0172100, ORGLA08G0019200
   follows step 1

Genes (12): ORGLA04G0060900, ORGLA04G0061000, ORGLA04G0061100, ORGLA04G0061800, ORGLA04G0062000, ORGLA04G0062100, ORGLA03G0164700, ORGLA03G0164800, ORGLA03G0171700, ORGLA03G0171800, ORGLA03G0172100, ORGLA08G0019200
